Pathway: Amino sugar and nucleotide sugar metabolism - Salinibacter ruber DSM 13855
KEGG pathway sru00520
Organism: Salinibacter ruber DSM 13855 (Prokaryotes > Bacteria > Rhodothermota > Salinibacter)
Projected from a reference pathway through KEGG orthologs, so not all of it need apply to this organism.
Class: Metabolism > Glycan biosynthesis and metabolism

GDP-Man biosynthesis, Fru-6P => GDP-Man (module M01000, complete in this genome)
Step 1: D-Fructose 6-phosphate <=> D-Mannose 6-phosphate. D-Mannose 6-phosphate <=> D-Fructose 6-phosphate (R00772, EC 5.3.1.8). Catalysed by mannose-1-phosphate guanylyltransferase / mannose-6-phosphate isomerase: SRU_1290.
Step 2: D-Mannose 6-phosphate <=> D-Mannose 1-phosphate (R01818, EC 5.4.2.8). Catalysed by phosphomannomutase: pgm (SRU_2367).
Step 3: D-Mannose 1-phosphate <=> GDP-mannose. GTP + D-Mannose 1-phosphate <=> Diphosphate + GDP-mannose (R00885, EC 2.7.7.13). Catalysed by mannose-1-phosphate guanylyltransferase: manC (SRU_0567); mannose-1-phosphate guanylyltransferase / mannose-6-phosphate isomerase: SRU_1290.

UDP-GlcA/GalA biosynthesis, UDP-Glc => UDP-GlcA => UDP-GalA (module M00999, complete in this genome)
Step 1: UDP-glucose => UDP-glucuronate. UDP-glucose + H2O + 2 NAD+ <=> UDP-glucuronate + 2 NADH + 2 H+ (R00286, EC 1.1.1.22). Catalysed by UDPglucose 6-dehydrogenase: SRU_2709, SRU_0596.
Step 2: UDP-glucuronate <=> UDP-D-galacturonate (R01385, EC 5.1.3.6). Catalysed by UDP-glucuronate 4-epimerase: SRU_0634.

UDP-MurNAc biosynthesis, Fru-6P => UDP-MurNAc (module M00995, partly present)
Step 1: D-Fructose 6-phosphate => D-Glucosamine 6-phosphate. L-Glutamine + D-Fructose 6-phosphate <=> L-Glutamate + D-Glucosamine 6-phosphate (R00768, EC 2.6.1.16). Catalysed by glutamine---fructose-6-phosphate transaminase (isomerizing): glmS (SRU_1363).
Step 2: D-Glucosamine 6-phosphate <=> alpha-D-Glucosamine 1-phosphate. Reaction R02060. No gene is listed for this step.
Step 3: alpha-D-Glucosamine 1-phosphate => N-Acetyl-alpha-D-glucosamine 1-phosphate. Reaction R05332. No gene is listed for this step.
Step 4: N-Acetyl-alpha-D-glucosamine 1-phosphate => UDP-N-acetyl-alpha-D-glucosamine. Reaction R00416. No gene is listed for this step.
Step 5: UDP-N-acetyl-alpha-D-glucosamine => UDP-N-acetyl-3-(1-carboxyvinyl)-D-glucosamine. Phosphoenolpyruvate + UDP-N-acetyl-alpha-D-glucosamine <=> UDP-N-acetyl-3-(1-carboxyvinyl)-D-glucosamine + Orthophosphate (R00660, EC 2.5.1.7). Catalysed by UDP-N-acetylglucosamine 1-carboxyvinyltransferase: murA (SRU_1859).
Step 6: UDP-N-acetyl-3-(1-carboxyvinyl)-D-glucosamine => UDP-N-acetylmuramate. UDP-N-acetylmuramate + NAD+ <=> UDP-N-acetyl-3-(1-carboxyvinyl)-D-glucosamine + NADH + H+ (R03191, EC 1.3.1.98). Catalysed by UDP-N-acetylmuramate dehydrogenase: murB (SRU_2184). Alternatively: UDP-N-acetylmuramate + NADP+ <=> UDP-N-acetyl-3-(1-carboxyvinyl)-D-glucosamine + NADPH + H+ (R03192, EC 1.3.1.98). Catalysed by UDP-N-acetylmuramate dehydrogenase: murB.

UDP-MurNAc biosynthesis, anhMurNAc => UDP-MurNAc (module M00996, partly present)
Step 1: 1,6-Anhydro-N-acetyl-beta-muramate => N-Acetylmuramic acid 6-phosphate. ATP + 1,6-Anhydro-N-acetyl-beta-muramate + H2O <=> ADP + N-Acetylmuramic acid 6-phosphate (R12755, EC 2.7.1.170). Catalysed by anhydro-N-acetylmuramic acid kinase: SRU_2425.
Step 2: N-Acetylmuramic acid 6-phosphate => N-Acetylmuramate. Reaction R11785. No gene is listed for this step.
Step 3: N-Acetylmuramate => N-Acetylmuramic acid alpha-1-phosphate. Reaction R11024. No gene is listed for this step.
Step 4: N-Acetylmuramic acid alpha-1-phosphate => UDP-N-acetylmuramate. N-Acetylmuramic acid alpha-1-phosphate + UTP <=> UDP-N-acetylmuramate + Diphosphate (R11025, EC 2.7.7.99). Catalysed by N-acetyl-alpha-D-muramate 1-phosphate uridylyltransferase: SRU_1325.

Further reactions
- alpha-D-Glucose => alpha-D-Glucose 6-phosphate. ATP + alpha-D-Glucose <=> ADP + alpha-D-Glucose 6-phosphate (R01786, EC 2.7.1.2). Catalysed by glucokinase: SRU_0785.
- alpha-D-Galactose 1-phosphate <=> UDP-alpha-D-galactose. UDP-glucose + alpha-D-Galactose 1-phosphate <=> D-Glucose 1-phosphate + UDP-alpha-D-galactose (R00955, EC 2.7.7.12). Catalysed by UDPglucose--hexose-1-phosphate uridylyltransferase: galT (SRU_1285).
- UDP-glucose <=> UDP-alpha-D-galactose (R00291, EC 5.1.3.2). Catalysed by UDP-glucose 4-epimerase: galE (SRU_1772), SRU_0600.
- D-Glucosamine 6-phosphate => D-Fructose 6-phosphate. D-Glucosamine 6-phosphate + H2O <=> D-Fructose 6-phosphate + Ammonia (R00765, EC 3.5.99.6). Catalysed by glucosamine-6-phosphate deaminase: SRU_2530.
- UDP-N-acetyl-alpha-D-glucosamine <=> UDP-N-acetyl-D-mannosamine (R00420, EC 5.1.3.14). Catalysed by UDP-N-acetylglucosamine 2-epimerase (non-hydrolysing): SRU_0602.
- Chitin => N-Acetyl-D-glucosamine. Chitin + H2O <=> N-Acetyl-D-glucosamine + Chitin (R01206, EC 3.2.1.14). Catalysed by chitinase: SRU_2812.
- Chitin => Chitobiose. Chitin + H2O <=> Chitobiose + Chitin (R02334, EC 3.2.1.14). Catalysed by chitinase: SRU_2812.
- Chitobiose => N-Acetyl-D-glucosamine. Chitobiose + H2O <=> 2 N-Acetyl-D-glucosamine (R00022, EC 3.2.1.52). Catalysed by beta-N-acetylhexosaminidase: SRU_0372; hexosaminidase: chb (SRU_0368).
- N-Acetylmuramic acid 6-phosphate <=> N-Acetyl-D-glucosamine 6-phosphate. (R)-Lactate + N-Acetyl-D-glucosamine 6-phosphate <=> N-Acetylmuramic acid 6-phosphate + H2O (R08555, EC 4.2.1.126). Catalysed by N-acetylmuramic acid 6-phosphate etherase: SRU_0065.
- alpha-D-Glucose 6-phosphate <=> beta-D-Fructose 6-phosphate (R02740, EC 5.3.1.9). Catalysed by transaldolase / glucose-6-phosphate isomerase: tal (SRU_0080).
- alpha-D-Glucose 6-phosphate <=> D-Fructose 6-phosphate (R13199, EC 5.3.1.9). Catalysed by transaldolase / glucose-6-phosphate isomerase: tal.
- D-Glucose 1-phosphate <=> ADP-glucose. ATP + D-Glucose 1-phosphate <=> Diphosphate + ADP-glucose (R00948, EC 2.7.7.27). Catalysed by glucose-1-phosphate adenylyltransferase: SRU_1929.
- GDP-mannose <=> GDP-L-galactose (R00889, EC 5.1.3.18). Catalysed by GDP-D-mannose 3', 5'-epimerase: SRU_0618.
- GDP-mannose <=> GDP-L-gulose (R07672, EC 5.1.3.18). Catalysed by GDP-D-mannose 3', 5'-epimerase: SRU_0618.

Other genes on the map
- SRU_0608: CMP-N-acetlyneuraminic acid synthetase [K18431; EC 2.7.7.82]
- SRU_0601: perosamine synthetase, putative [K13010; EC 2.6.1.102]

Modules complete in this genome
- UDP-GlcA/GalA biosynthesis, UDP-Glc => UDP-GlcA => UDP-GalA (M00999)
- GDP-Man biosynthesis, Fru-6P => GDP-Man (M01000)
